Organism: Actinoplanes italicus. Proteins placed by automatic annotation (unreviewed entries).

Sub-pathway: L-seryl-tRNA(Sec) from L-serine and tRNA(Sec)
Step 1 of 1: serine--tRNA ligase (EC 6.1.1.11). Genes: serS (CLV67_108345, A0A2T0KBK5)
  tRNA(Ser) + L-serine + ATP = L-seryl-tRNA(Ser) + AMP + diphosphate + H(+) [RHEA:12292]
  tRNA(Sec) + L-serine + ATP = L-seryl-tRNA(Sec) + AMP + diphosphate + H(+) [RHEA:42580]

Pathway: selenocysteinyl-tRNA(Sec) biosynthesis (aminoacyl-trna biosynthesis) in Actinoplanes italicus.
